CRISPR-Cas system in Syntrophobotulus glycolicus DSM 8271

Genome GCF_000190635.1 (Clostridia); 17 of 46 orthologous groups present.

- Cas3, CRISPR-Cas type I system-associated endonuclease/helicase Cas3 (COG1203): SGLY_RS04545 (WP_013624117.1, 838 aa), SGLY_RS06935 (WP_013624562.1, 798 aa)
- Cmr4, CRISPR-Cas system type III CMR-effector complex subunit Cmr4, RAMP superfamily Cas7 group (COG1336): SGLY_RS06385 (WP_013624454.1, 315 aa)
- Cas2, CRISPR/Cas system-associated endoribonuclease Cas2 (COG1343): SGLY_RS04575 (WP_013624123.1, 101 aa), SGLY_RS06950 (WP_013624565.1, 92 aa)
- Cas10, CRISPR/Cas system-associated protein Cas10, large subunit of type III CRISPR-Cas systems, contains HD superfamily nuclease domain (COG1353): SGLY_RS06375 (WP_013624452.1, 570 aa)
- Cmr1, CRISPR-Cas system type III CMR-effector complex subunit Cmr1, RAMP superfamily Cas7 group (COG1367): SGLY_RS06370 (WP_013624451.1, 304 aa)
- Cas4, CRISPR/Cas system-associated exonuclease Cas4, RecB family (COG1468): SGLY_RS04565 (WP_013624121.1, 230 aa), SGLY_RS06940 (WP_013624563.1, 164 aa)
- Cas1, CRISPR-Cas system-associated integrase Cas1 (COG1518): SGLY_RS04570 (WP_013624122.1, 343 aa), SGLY_RS06945 (WP_013624564.1, 330 aa)
- Cas6, CRISPR/Cas system endoribonuclease Cas6, RAMP superfamily (COG1583): SGLY_RS06915 (WP_013624558.1, 242 aa)
- Cmr6, CRISPR/Cas system CMR subunit Cmr6, Cas7 group, RAMP superfamily (COG1604): SGLY_RS06395 (WP_041444700.1, 279 aa)
- Cas5, CRISPR/Cas system-associated protein Cas5, RAMP superfamily (COG1688): SGLY_RS06930 (WP_013624561.1, 252 aa)
- Cmr3, CRISPR-Cas system type III CMR-effector complex subunit Cmr3, RAMP superfamily Cas5 group (COG1769): SGLY_RS06380 (WP_013624453.1, 384 aa)
- Cas7, CRISPR-Cas system type I effector complex subunit Cas7,  RAMP superfamily (COG1857): SGLY_RS06925 (WP_013624560.1, 290 aa)
- Cmr5, CRISPR-Cas system type III CMR-effector complex small subunit Cmr5 (COG3337): SGLY_RS06390 (WP_013624455.1, 129 aa)
- Csa3, CRISPR-associated protein Csa3, CARF domain (COG3415): SGLY_RS03750 (WP_013623966.1, 374 aa), SGLY_RS05050 (WP_013624210.1, 166 aa), SGLY_RS18255 (WP_013624628.1, 154 aa)
- Cas7, CRISPR-Cas system type I effector complex subunit Cas7,  RAMP superfamily (COG3649): SGLY_RS04560 (WP_013624120.1, 288 aa)
- Cas8b2, CRISPR-Cas system type I-B effector complex large subunit Cas8b2 (COG5939): SGLY_RS06920 (WP_013624559.1, 570 aa)
- Cas8c, CRISPR-Cas system type I-C effector complex large subunit Cas8c (COG5941): SGLY_RS04555 (WP_013624119.1, 654 aa)
Not found in this genome: Csm5 (COG1332), Csm3 (COG1337), Csm2 (COG1421), Csx1 (COG1517), Csm4 (COG1567), Cas3 (COG2254), Cas9 (COG3513), Csm6 (COG4006), Cas4 (COG4343), Cas6a (COG5551), Cas10d (COG5930), Cas12a (COG5931), Cas3f (COG5932), Cas5f (COG5933), Cas6e (COG5934), Cas6f (COG5935), Cas7f (COG5936), Cas8a4 (COG5937), Cas8b1 (COG5938), Cas8b3 (COG5940), Cas8e (COG5942), Cas8f (COG5943), Cas8g1 (COG5944), Csb1gr7 (COG5945), Csb5gr5 (COG5946), Csc1gr5 (COG5947), Csc2gr7 (COG5948), Cse2gr11 (COG5949), Csx10gr5 (COG5950)
